Pathway: Ribosome biogenesis in eukaryotes - Pseudoxanthomonas sp. SE1
KEGG pathway psse03008
Organism: Pseudoxanthomonas sp. SE1 (Prokaryotes > Bacteria > other Gammaproteobacteria > Pseudoxanthomonas)
The steps and any description are KEGG's general ones. This genome's genes are matched to them by orthology.
Only part of this genome's gene assignments is listed here.
Class: Genetic Information Processing > Translation

Ribosomes are the cellular factories responsible for making proteins. In eukaryotes, ribosome biogenesis involves the production and correct assembly of four rRNAs and about 80 ribosomal proteins. It requires hundreds of factors not present in the mature particle. In the absence of these proteins, ribosome biogenesis is stalled and cell growth is terminated even under optimal growth conditions. The primary pre-rRNA transcript is assembled into the 90S pre-ribosome, which contains both 40S and 60S assembly factors. Within this complex, the pre-rRNA is cleaved. pre-60S ribosomes are subjected to several sequential processing steps in the nucleoplasm involving numerous assembly intermediates before it is exported to the cytoplasm and matured into the 60S ribosomal subunit. The pre-40S ribosome is matured to the small ribosomal subunit in the cytoplasm by cleavage.

Genes:
- rnc (OY559_07535): (GenBank) ribonuclease III [K03685; EC 3.1.26.3]
- OY559_05155: serine protein kinase RIO [K07178; EC 2.7.11.1]
- orn (OY559_10715): oligoribonuclease [K13288; EC 3.1.-.-]
